XMP biosynthesis via de novo pathway in Luteimonas chenhongjianii

Class: Purine metabolism. Proteins placed by automatic annotation (unreviewed entries).

Sub-pathway: XMP from IMP
Step 1 of 1: IMP dehydrogenase (EC 1.1.1.205). Genes: guaB (CNR27_10435, A0A290XFE8)
  IMP + NAD(+) + H2O = XMP + NADH + H(+) [RHEA:11708]
